MapMan bin: Chromatin organisation > histone chaperone activities > histone chaperone (ASF1)
Species: Magnolia biondii
Database: MapMan bin assignment (PLAZA 5.0)
Identifier: 12.2.4
Parent bin: Chromatin organisation > histone chaperone activities

Genes assigned to this bin (2):
- MBI10_g14563_MAGBIO
- MBI10_g14562_MAGBIO
